Glyoxylate and dicarboxylate metabolism in Exiguobacterium antarcticum (strain B7)
Subsystem of Path2Models BMID000000142685, a genome-scale metabolic model of Exiguobacterium antarcticum (strain B7). It holds 15 reactions and 14 genes.
The model assigns no subsystems; reactions are grouped by the KEGG pathway of their KEGG reaction, so a group may be only a fragment of its pathway. Arrows are two-way because the pipeline did not curate directions.

reaction | equation | compartment | EC | gene rule | PMID
isocitrate hydro-lyase (cis-aconitate-forming) | H2O + cis-aconitate(3-) <-> isocitrate(3-) | intracellular | 4.2.1.3 | Eab7_1104 | -
citrate hydro-lyase (cis-aconitate-forming) | H2O + cis-aconitate(3-) <-> citrate | intracellular | 4.2.1.3, 4.2.1.4 | Eab7_1104 | -
acetyl-CoA:oxaloacetate C-acetyltransferase (thioester-hydrolysing) | H2O + acetyl-CoA(4-) + oxaloacetate <-> H(+) + CoA + citrate | intracellular | 2.3.3.1, 2.3.3.3, 4.1.3.7 | Eab7_2055 | -
Acetyl-CoA:acetyl-CoA C-acetyltransferase | CoA + acetoacetyl-CoA(4-) <-> 2 acetyl-CoA(4-) | intracellular | 2.3.1.16, 2.3.1.9 | Eab7_1131 | -
L-Glutamate:ammonia ligase (ADP-forming) | H(+) + L-glutamine zwitterion + ADP + phosphate <-> NH4(+) + ATP + L-glutamate | intracellular | 6.3.1.2 | Eab7_1056 or Eab7_0449 | -
glycine synthase | glycine + (6S)-5,6,7,8-tetrahydrofolate + NAD(+) <-> NADH(2-) + CO(2) + NH4(+) + (6R)-5,10-methylenetetrahydrofolate | intracellular | 1.4.4.2, 1.8.1.4, 2.1.2.10 | Eab7_2193 or Eab7_0858 | -
5,10-Methylenetetrahydrofolate:glycine hydroxymethyltransferase | (6R)-5,10-methylenetetrahydrofolate + H2O + glycine <-> L-serine + (6S)-5,6,7,8-tetrahydrofolate | intracellular | 2.1.2.1 | Eab7_2501 or Eab7_0858 | -
L-Serine:glyoxylate aminotransferase | L-serine + glyoxylate <-> glycine + 3-hydroxypyruvate | intracellular | 2.6.1.45 | Eab7_2501 | -
(S)-malate:NAD+ oxidoreductase | H(+) + NADH(2-) + oxaloacetate <-> NAD(+) + (S)-malate | intracellular | 1.1.1.299, 1.1.1.37, 1.1.1.38 | Eab7_2053 | -
ATP:(R)-glycerate 3-phosphotransferase | H(+) + 3-phospho-D-glycerate + ADP <-> D-glycerate + ATP | intracellular | 2.7.1.31 | Eab7_2398 | -
Methylmalonyl-CoA epimerase | (R)-methylmalonyl-CoA(5-) <-> (S)-methylmalonyl-CoA(5-) | intracellular | 5.1.99.1 | Eab7_0513 | -
N-Formyl-L-kynurenine amidohydrolase | H(+) + L-kynurenine zwitterion + formate <-> N-formyl-L-kynurenine zwitterion + H2O | intracellular | 3.5.1.9 | Eab7_0171 | -
2-Phosphoglycolate phosphohydrolase | H2O + 2-phosphonatoglycolate(3-) <-> glycolate + phosphate | intracellular | 3.1.3.18 | Eab7_0769 | -
hydrogen-peroxide:hydrogen-peroxide oxidoreductase | 2 H2O + dioxygen <-> 2 hydrogen peroxide | intracellular | 1.11.1.21, 1.11.1.6 | Eab7_2037 | -
(2S)-ethylmalonyl-CoA epimerase | (2S)-ethylmalonyl-CoA <-> (S)-ethylmalonyl-CoA | intracellular | 5.1.99.1 | Eab7_0513 | -